Organism: Digitaria exilis
Source: MapMan bin assignment (PLAZA 5.0)

Genes assigned to this bin (3):
- Dexi6A01G0017140
- Dexi5A01G0014820
- Dexi6B01G0015790

MapMan bin: Cellular respiration > oxidative phosphorylation > cytochrome c oxidase complex > accessory assembly components > component COX15
Identifier: 2.4.5.2.3
Parent bin: Cellular respiration > oxidative phosphorylation > cytochrome c oxidase complex > accessory assembly components
